# Fatty acid biosynthesis - Sturnus vulgaris (common starling)
KEGG pathway svg00061
Organism: Sturnus vulgaris (common starling) (Eukaryotes > Animals > Birds > Passeriformes)
Derived from the reference map by orthology, which does not show that the pathway is active here.
Class: Metabolism > Lipid metabolism

## Fatty acid biosynthesis, elongation (module M00083, complete in this genome)
(1) Acetyl-[acyl-carrier protein] + Malonyl-[acyl-carrier protein] => Acetoacetyl-[acp]. Acetyl-[acyl-carrier protein] + Malonyl-[acyl-carrier protein] <=> Acetoacetyl-[acp] + CO2 + Acyl-carrier protein (R04355, EC 2.3.1.179, 2.3.1.85). Catalysed by fatty acid synthase, animal type: FASN (106859919); 3-oxoacyl-[acyl-carrier-protein] synthase II: OXSM (106859787).
(2) Acetoacetyl-[acp] <=> (3R)-3-Hydroxybutanoyl-[acyl-carrier protein]. (3R)-3-Hydroxybutanoyl-[acyl-carrier protein] + NADP+ <=> Acetoacetyl-[acp] + NADPH + H+ (R04533, EC 2.3.1.85, 1.1.1.-). Catalysed by fatty acid synthase, animal type: FASN; carbonyl reductase 4 / 3-oxoacyl-[acyl-carrier protein] reductase beta subunit: CBR4 (106854535).
(3) (3R)-3-Hydroxybutanoyl-[acyl-carrier protein] <=> But-2-enoyl-[acyl-carrier protein]. (3R)-3-Hydroxybutanoyl-[acyl-carrier protein] <=> But-2-enoyl-[acyl-carrier protein] + H2O (R04428, EC 2.3.1.85). Catalysed by fatty acid synthase, animal type: FASN.
(4) But-2-enoyl-[acyl-carrier protein] <=> Butyryl-[acp]. Butyryl-[acp] + NADP+ <=> But-2-enoyl-[acyl-carrier protein] + NADPH + H+ (R04430, EC 2.3.1.85, 1.3.1.-). Catalysed by fatty acid synthase, animal type: FASN; mitochondrial enoyl-[acyl-carrier protein] reductase / trans-2-enoyl-CoA reductase: MECR (106859998).
(5) Butyryl-[acp] + Malonyl-[acyl-carrier protein] => 3-Oxohexanoyl-[acp]. Butyryl-[acp] + Malonyl-[acyl-carrier protein] <=> 3-Oxohexanoyl-[acp] + CO2 + Acyl-carrier protein (R04952, EC 2.3.1.179, 2.3.1.85). Catalysed by fatty acid synthase, animal type: FASN; 3-oxoacyl-[acyl-carrier-protein] synthase II: OXSM.
(6) 3-Oxohexanoyl-[acp] <=> (3R)-3-Hydroxyhexanoyl-[acyl-carrier protein]. (3R)-3-Hydroxyhexanoyl-[acyl-carrier protein] + NADP+ <=> 3-Oxohexanoyl-[acp] + NADPH + H+ (R04953, EC 2.3.1.85, 1.1.1.-). Catalysed by fatty acid synthase, animal type: FASN; carbonyl reductase 4 / 3-oxoacyl-[acyl-carrier protein] reductase beta subunit: CBR4.
(7) (3R)-3-Hydroxyhexanoyl-[acyl-carrier protein] <=> trans-Hex-2-enoyl-[acp]. (3R)-3-Hydroxyhexanoyl-[acyl-carrier protein] <=> trans-Hex-2-enoyl-[acp] + H2O (R04954, EC 2.3.1.85). Catalysed by fatty acid synthase, animal type: FASN.
(8) trans-Hex-2-enoyl-[acp] <=> Hexanoyl-[acp]. Hexanoyl-[acp] + NADP+ <=> trans-Hex-2-enoyl-[acp] + NADPH + H+ (R04956, EC 2.3.1.85, 1.3.1.-). Catalysed by fatty acid synthase, animal type: FASN; mitochondrial enoyl-[acyl-carrier protein] reductase / trans-2-enoyl-CoA reductase: MECR.
(9) Hexanoyl-[acp] + Malonyl-[acyl-carrier protein] => 3-Oxooctanoyl-[acp]. Hexanoyl-[acp] + Malonyl-[acyl-carrier protein] <=> 3-Oxooctanoyl-[acp] + CO2 + Acyl-carrier protein (R04957, EC 2.3.1.179, 2.3.1.85). Catalysed by fatty acid synthase, animal type: FASN; 3-oxoacyl-[acyl-carrier-protein] synthase II: OXSM.
(10) 3-Oxooctanoyl-[acp] <=> (3R)-3-Hydroxyoctanoyl-[acyl-carrier protein]. (3R)-3-Hydroxyoctanoyl-[acyl-carrier protein] + NADP+ <=> 3-Oxooctanoyl-[acp] + NADPH + H+ (R04536, EC 2.3.1.85, 1.1.1.-). Catalysed by fatty acid synthase, animal type: FASN; carbonyl reductase 4 / 3-oxoacyl-[acyl-carrier protein] reductase beta subunit: CBR4.
(11) (3R)-3-Hydroxyoctanoyl-[acyl-carrier protein] <=> trans-Oct-2-enoyl-[acp]. (3R)-3-Hydroxyoctanoyl-[acyl-carrier protein] <=> trans-Oct-2-enoyl-[acp] + H2O (R04537, EC 2.3.1.85). Catalysed by fatty acid synthase, animal type: FASN.
(12) trans-Oct-2-enoyl-[acp] <=> Octanoyl-[acp]. Octanoyl-[acp] + NADP+ <=> trans-Oct-2-enoyl-[acp] + NADPH + H+ (R04959, EC 2.3.1.85, 1.3.1.-). Catalysed by fatty acid synthase, animal type: FASN; mitochondrial enoyl-[acyl-carrier protein] reductase / trans-2-enoyl-CoA reductase: MECR.
(13) Octanoyl-[acp] + Malonyl-[acyl-carrier protein] => 3-Oxodecanoyl-[acp]. Octanoyl-[acp] + Malonyl-[acyl-carrier protein] <=> 3-Oxodecanoyl-[acp] + CO2 + Acyl-carrier protein (R04960, EC 2.3.1.179, 2.3.1.85). Catalysed by fatty acid synthase, animal type: FASN; 3-oxoacyl-[acyl-carrier-protein] synthase II: OXSM.
(14) 3-Oxodecanoyl-[acp] <=> (3R)-3-Hydroxydecanoyl-[acyl-carrier protein]. (3R)-3-Hydroxydecanoyl-[acyl-carrier protein] + NADP+ <=> 3-Oxodecanoyl-[acp] + NADPH (R04534, EC 2.3.1.85, 1.1.1.-). Catalysed by fatty acid synthase, animal type: FASN; carbonyl reductase 4 / 3-oxoacyl-[acyl-carrier protein] reductase beta subunit: CBR4.
(15) (3R)-3-Hydroxydecanoyl-[acyl-carrier protein] <=> trans-Dec-2-enoyl-[acp]. (3R)-3-Hydroxydecanoyl-[acyl-carrier protein] <=> trans-Dec-2-enoyl-[acp] + H2O (R04535, EC 2.3.1.85). Catalysed by fatty acid synthase, animal type: FASN.
(16) trans-Dec-2-enoyl-[acp] <=> Decanoyl-[acp]. Decanoyl-[acp] + NADP+ <=> trans-Dec-2-enoyl-[acp] + NADPH + H+ (R04962, EC 2.3.1.85, 1.3.1.-). Catalysed by fatty acid synthase, animal type: FASN; mitochondrial enoyl-[acyl-carrier protein] reductase / trans-2-enoyl-CoA reductase: MECR.
(17) Decanoyl-[acp] + Malonyl-[acyl-carrier protein] => 3-Oxododecanoyl-[acp]. Decanoyl-[acp] + Malonyl-[acyl-carrier protein] <=> 3-Oxododecanoyl-[acp] + CO2 + Acyl-carrier protein (R04963, EC 2.3.1.179, 2.3.1.85). Catalysed by fatty acid synthase, animal type: FASN; 3-oxoacyl-[acyl-carrier-protein] synthase II: OXSM.
(18) 3-Oxododecanoyl-[acp] <=> (3R)-3-Hydroxydodecanoyl-[acyl-carrier protein]. (3R)-3-Hydroxydodecanoyl-[acyl-carrier protein] + NADP+ <=> 3-Oxododecanoyl-[acp] + NADPH + H+ (R04964, EC 2.3.1.85, 1.1.1.-). Catalysed by fatty acid synthase, animal type: FASN; carbonyl reductase 4 / 3-oxoacyl-[acyl-carrier protein] reductase beta subunit: CBR4.
(19) (3R)-3-Hydroxydodecanoyl-[acyl-carrier protein] <=> trans-Dodec-2-enoyl-[acp]. (3R)-3-Hydroxydodecanoyl-[acyl-carrier protein] <=> trans-Dodec-2-enoyl-[acp] + H2O (R04965, EC 2.3.1.85). Catalysed by fatty acid synthase, animal type: FASN.
(20) trans-Dodec-2-enoyl-[acp] <=> Dodecanoyl-[acyl-carrier protein]. Dodecanoyl-[acyl-carrier protein] + NADP+ <=> trans-Dodec-2-enoyl-[acp] + NADPH + H+ (R04725, EC 2.3.1.85, 1.3.1.-). Catalysed by fatty acid synthase, animal type: FASN; mitochondrial enoyl-[acyl-carrier protein] reductase / trans-2-enoyl-CoA reductase: MECR.
(21) Dodecanoyl-[acyl-carrier protein] + Malonyl-[acyl-carrier protein] => 3-Oxotetradecanoyl-[acp]. Dodecanoyl-[acyl-carrier protein] + Malonyl-[acyl-carrier protein] <=> 3-Oxotetradecanoyl-[acp] + CO2 + Acyl-carrier protein (R04726, EC 2.3.1.179, 2.3.1.85). Catalysed by fatty acid synthase, animal type: FASN; 3-oxoacyl-[acyl-carrier-protein] synthase II: OXSM.
(22) 3-Oxotetradecanoyl-[acp] <=> (3R)-3-Hydroxytetradecanoyl-[acyl-carrier protein]. (3R)-3-Hydroxytetradecanoyl-[acyl-carrier protein] + NADP+ <=> 3-Oxotetradecanoyl-[acp] + NADPH + H+ (R04566, EC 2.3.1.85, 1.1.1.-). Catalysed by fatty acid synthase, animal type: FASN; carbonyl reductase 4 / 3-oxoacyl-[acyl-carrier protein] reductase beta subunit: CBR4.
(23) (3R)-3-Hydroxytetradecanoyl-[acyl-carrier protein] <=> trans-Tetradec-2-enoyl-[acp]. (3R)-3-Hydroxytetradecanoyl-[acyl-carrier protein] <=> trans-Tetradec-2-enoyl-[acp] + H2O (R04568, EC 2.3.1.85). Catalysed by fatty acid synthase, animal type: FASN.
(24) trans-Tetradec-2-enoyl-[acp] <=> Tetradecanoyl-[acp]. Tetradecanoyl-[acp] + NADP+ <=> trans-Tetradec-2-enoyl-[acp] + NADPH + H+ (R04967, EC 2.3.1.85, 1.3.1.-). Catalysed by fatty acid synthase, animal type: FASN; mitochondrial enoyl-[acyl-carrier protein] reductase / trans-2-enoyl-CoA reductase: MECR.
(25) Tetradecanoyl-[acp] + Malonyl-[acyl-carrier protein] => 3-Oxohexadecanoyl-[acp]. Tetradecanoyl-[acp] + Malonyl-[acyl-carrier protein] <=> 3-Oxohexadecanoyl-[acp] + CO2 + Acyl-carrier protein (R04968, EC 2.3.1.179, 2.3.1.85). Catalysed by fatty acid synthase, animal type: FASN; 3-oxoacyl-[acyl-carrier-protein] synthase II: OXSM.
(26) 3-Oxohexadecanoyl-[acp] <=> (3R)-3-Hydroxypalmitoyl-[acyl-carrier protein]. (3R)-3-Hydroxypalmitoyl-[acyl-carrier protein] + NADP+ <=> 3-Oxohexadecanoyl-[acp] + NADPH + H+ (R04543, EC 2.3.1.85, 1.1.1.-). Catalysed by fatty acid synthase, animal type: FASN; carbonyl reductase 4 / 3-oxoacyl-[acyl-carrier protein] reductase beta subunit: CBR4.
(27) (3R)-3-Hydroxypalmitoyl-[acyl-carrier protein] <=> trans-Hexadec-2-enoyl-[acp]. (3R)-3-Hydroxypalmitoyl-[acyl-carrier protein] <=> trans-Hexadec-2-enoyl-[acp] + H2O (R04544, EC 2.3.1.85). Catalysed by fatty acid synthase, animal type: FASN.
(28) trans-Hexadec-2-enoyl-[acp] <=> Hexadecanoyl-[acp]. Hexadecanoyl-[acp] + NADP+ <=> trans-Hexadec-2-enoyl-[acp] + NADPH + H+ (R04970, EC 2.3.1.85, 1.3.1.-). Catalysed by fatty acid synthase, animal type: FASN; mitochondrial enoyl-[acyl-carrier protein] reductase / trans-2-enoyl-CoA reductase: MECR.

## Fatty acid biosynthesis, initiation (module M00082, complete in this genome)
(1) Acetyl-CoA <=> Malonyl-CoA. ATP + Acetyl-CoA + HCO3- <=> ADP + Orthophosphate + Malonyl-CoA (R00742, EC 6.4.1.2). Catalysed by acetyl-CoA carboxylase / biotin carboxylase 2: ACACB (106852463); acetyl-CoA carboxylase / biotin carboxylase 1: ACACA (106856044).
(2) Malonyl-CoA => Malonyl-[acyl-carrier protein]. Malonyl-CoA + Acyl-carrier protein <=> CoA + Malonyl-[acyl-carrier protein] (R01626, EC 2.3.1.39, 2.3.1.85). Catalysed by [acyl-carrier-protein] S-malonyltransferase: MCAT (106854830); fatty acid synthase, animal type: FASN.
(3) From the substrate of step 1: Acetyl-CoA => Acetyl-[acyl-carrier protein]. Acetyl-CoA + Acyl-carrier protein <=> CoA + Acetyl-[acyl-carrier protein] (R01624, EC 2.3.1.85). Catalysed by fatty acid synthase, animal type: FASN.
(4) Acetyl-[acyl-carrier protein] + Malonyl-[acyl-carrier protein] => Acetoacetyl-[acp]. Reaction R04355 (FASN, OXSM), as in step 1 of module M00083.

## Further reactions
  Hexadecanoic acid => Palmitoyl-CoA. ATP + Hexadecanoic acid + CoA <=> AMP + Palmitoyl-CoA + Diphosphate (R01280, EC 6.2.1.3). Catalysed by long-chain-fatty-acid---CoA ligase: ACSL5 (106850865), ACSL3 (106855131), ACSL4 (106856313), 106859365, ACSL1 (106861349), ACSL6 (106862511); long-chain-fatty-acid---CoA ligase: ACSBG1 (106854912), ACSBG2 (106857107).
  Acyl-[acyl-carrier protein] + Malonyl-[acyl-carrier protein] => 3-Oxoacyl-[acyl-carrier protein]. Acyl-[acyl-carrier protein] + Malonyl-[acyl-carrier protein] <=> 3-Oxoacyl-[acyl-carrier protein] + CO2 + Acyl-carrier protein (R02768, EC 2.3.1.179). Catalysed by 3-oxoacyl-[acyl-carrier-protein] synthase II: OXSM.
  3-Oxoacyl-[acyl-carrier protein] <=> (3R)-3-Hydroxyacyl-[acyl-carrier protein]. (3R)-3-Hydroxyacyl-[acyl-carrier protein] + NADP+ <=> 3-Oxoacyl-[acyl-carrier protein] + NADPH + H+ (R02767, EC 1.1.1.-). Catalysed by carbonyl reductase 4 / 3-oxoacyl-[acyl-carrier protein] reductase beta subunit: CBR4.
  trans-2,3-Dehydroacyl-[acyl-carrier protein] <=> Acyl-[acyl-carrier protein]. Acyl-[acyl-carrier protein] + NADP+ <=> trans-2,3-Dehydroacyl-[acyl-carrier protein] + NADPH + H+ (R01404, EC 1.3.1.-). Catalysed by fatty acid synthase, animal type: FASN; mitochondrial enoyl-[acyl-carrier protein] reductase / trans-2-enoyl-CoA reductase: MECR.
  Hexadecanoyl-[acp] + Malonyl-[acyl-carrier protein] => 3-Oxostearoyl-[acp]. Hexadecanoyl-[acp] + Malonyl-[acyl-carrier protein] <=> 3-Oxostearoyl-[acp] + Acyl-carrier protein + CO2 (R07762, EC 2.3.1.179). Catalysed by 3-oxoacyl-[acyl-carrier-protein] synthase II: OXSM.
  Octanoyl-[acp] => Octanoic acid. Octanoyl-[acp] + H2O <=> Acyl-carrier protein + Octanoic acid (R08157, EC 3.1.2.21). Catalysed by medium-chain acyl-[acyl-carrier-protein] hydrolase: OLAH (106852799).
  Decanoyl-[acp] => Decanoic acid. Decanoyl-[acp] + H2O <=> Acyl-carrier protein + Decanoic acid (R08158, EC 3.1.2.21). Catalysed by medium-chain acyl-[acyl-carrier-protein] hydrolase: OLAH.
  Dodecanoyl-[acyl-carrier protein] => Dodecanoic acid. Dodecanoyl-[acyl-carrier protein] + H2O <=> Acyl-carrier protein + Dodecanoic acid (R04014, EC 3.1.2.21). Catalysed by medium-chain acyl-[acyl-carrier-protein] hydrolase: OLAH.
  Tetradecanoyl-[acp] => Tetradecanoic acid. Tetradecanoyl-[acp] + H2O <=> Acyl-carrier protein + Tetradecanoic acid (R08159, EC 3.1.2.14). Catalysed by fatty acid synthase, animal type: FASN.
  Hexadecanoyl-[acp] => Hexadecanoic acid. Hexadecanoyl-[acp] + H2O <=> Acyl-carrier protein + Hexadecanoic acid (R01706, EC 2.3.1.85). Catalysed by fatty acid synthase, animal type: FASN.
  Malonyl-CoA + Acetyl-CoA => Long-chain fatty acid. Acetyl-CoA + n Malonyl-CoA + 2n NADPH + 2n H+ <=> Long-chain fatty acid + n CO2 + 2n NADP+ + (n+1) CoA + n H2O (R05188, EC 2.3.1.85). Catalysed by fatty acid synthase, animal type: FASN.
  Long-chain fatty acid => Long-chain acyl-CoA. ATP + Long-chain fatty acid + CoA <=> AMP + Diphosphate + Long-chain acyl-CoA (R00390, EC 6.2.1.3). Catalysed by long-chain-fatty-acid---CoA ligase: ACSL5, ACSL3, ACSL4, 106859365, ACSL1, ACSL6; long-chain-fatty-acid---CoA ligase: ACSBG1, ACSBG2.
  Malonate => Malonyl-CoA. ATP + Malonate + CoA <=> AMP + Diphosphate + Malonyl-CoA (R12300, EC 6.2.1.76, 6.2.1.-). Catalysed by malonyl-CoA/methylmalonyl-CoA synthetase: ACSF3 (106852095).
  Long-chain acyl-[acyl-carrier protein] => Long-chain fatty acid. Long-chain acyl-[acyl-carrier protein] + H2O <=> Acyl-carrier protein + Long-chain fatty acid (R12329, EC 3.1.2.21). Catalysed by medium-chain acyl-[acyl-carrier-protein] hydrolase: OLAH.

## Modules complete in this genome
  beta-Oxidation, acyl-CoA synthesis (M00086)
  Fatty acid biosynthesis, initiation (M00082)
  Fatty acid biosynthesis, elongation (M00083)
